IMP biosynthesis via de novo pathway in Brenneria rubrifaciens

Class: Purine metabolism. Proteins placed by automatic annotation (unreviewed entries).

Sub-pathway: IMP from 5-formamido-1-(5-phospho-D-ribosyl)imidazole-4-carboxamide
Step 1 of 1: IMP cyclohydrolase (EC 3.5.4.10); phosphoribosylaminoimidazolecarboxamide formyltransferase (EC 2.1.2.3). Genes: purH (EH207_16390, A0A4P8QRZ1)
  IMP + H2O = 5-formamido-1-(5-phospho-D-ribosyl)imidazole-4-carboxamide [RHEA:18445]
  (6R)-10-formyltetrahydrofolate + 5-amino-1-(5-phospho-beta-D-ribosyl)imidazole-4-carboxamide = 5-formamido-1-(5-phospho-D-ribosyl)imidazole-4-carboxamide + (6S)-5,6,7,8-tetrahydrofolate [RHEA:22192]

Sub-pathway: N(1)-(5-phospho-D-ribosyl)glycinamide from 5-phospho-alpha-D-ribose 1-diphosphate
Step 1 of 2: amidophosphoribosyltransferase (EC 2.4.2.14). Genes: purF (EH207_11925, A0A4P8QY34)
  5-phospho-beta-D-ribosylamine + L-glutamate + diphosphate = 5-phospho-alpha-D-ribose 1-diphosphate + L-glutamine + H2O [RHEA:14905]
Step 2 of 2: phosphoribosylamine--glycine ligase (EC 6.3.4.13). Genes: purD (EH207_16395, A0A4P8QSA8)
  5-phospho-beta-D-ribosylamine + glycine + ATP = N(1)-(5-phospho-beta-D-ribosyl)glycinamide + ADP + phosphate + H(+) [RHEA:17453]

Sub-pathway: N(2)-formyl-N(1)-(5-phospho-D-ribosyl)glycinamide from N(1)-(5-phospho-D-ribosyl)glycinamide (10-formyl THF route)
Step 1 of 1: phosphoribosylglycinamide formyltransferase 1 (EC 2.1.2.2). Genes: purN (EH207_05135, A0A4P8QQZ8)
  N(1)-(5-phospho-beta-D-ribosyl)glycinamide + (6R)-10-formyltetrahydrofolate = N(2)-formyl-N(1)-(5-phospho-beta-D-ribosyl)glycinamide + (6S)-5,6,7,8-tetrahydrofolate + H(+) [RHEA:15053]

Sub-pathway: N(2)-formyl-N(1)-(5-phospho-D-ribosyl)glycinamide from N(1)-(5-phospho-D-ribosyl)glycinamide (formate route)
Step 1 of 1: phosphoribosylglycinamide formyltransferase 2 (EC 6.3.1.21). Genes: purT (EH207_09690, A0A4P8QTP2)
  N(1)-(5-phospho-beta-D-ribosyl)glycinamide + formate + ATP = N(2)-formyl-N(1)-(5-phospho-beta-D-ribosyl)glycinamide + ADP + phosphate + H(+) [RHEA:24829]

Sub-pathway: 5-amino-1-(5-phospho-D-ribosyl)imidazole from N(2)-formyl-N(1)-(5-phospho-D-ribosyl)glycinamide
Step 1 of 2: phosphoribosylformylglycinamidine synthase (EC 6.3.5.3). Genes: purL (EH207_12955, A0A4P8QYI7)
  N(2)-formyl-N(1)-(5-phospho-beta-D-ribosyl)glycinamide + L-glutamine + ATP + H2O = 2-formamido-N(1)-(5-O-phospho-beta-D-ribosyl)acetamidine + L-glutamate + ADP + phosphate + H(+) [RHEA:17129]
Step 2 of 2: phosphoribosylformylglycinamidine cyclo-ligase (EC 6.3.3.1). Genes: purM (EH207_05140, A0A4P8QRM0)
  2-formamido-N(1)-(5-O-phospho-beta-D-ribosyl)acetamidine + ATP = 5-amino-1-(5-phospho-beta-D-ribosyl)imidazole + ADP + phosphate + H(+) [RHEA:23032]

Sub-pathway: 5-amino-1-(5-phospho-D-ribosyl)imidazole-4-carboxylate from 5-amino-1-(5-phospho-D-ribosyl)imidazole (N5-CAIR route)
Step 1 of 2: 5-(carboxyamino)imidazole ribonucleotide synthase (EC 6.3.4.18). Genes: purK (EH207_12350, A0A4P8R0S0)
  5-amino-1-(5-phospho-beta-D-ribosyl)imidazole + hydrogencarbonate + ATP = 5-carboxyamino-1-(5-phospho-D-ribosyl)imidazole + ADP + phosphate + 2 H(+) [RHEA:19317]
Step 2 of 2: 5-(carboxyamino)imidazole ribonucleotide mutase (EC 5.4.99.18). Genes: purE (EH207_12345, A0A4V1F9Z0)
  5-carboxyamino-1-(5-phospho-D-ribosyl)imidazole + H(+) = 5-amino-1-(5-phospho-D-ribosyl)imidazole-4-carboxylate [RHEA:13193]

Sub-pathway: 5-amino-1-(5-phospho-D-ribosyl)imidazole-4-carboxamide from 5-amino-1-(5-phospho-D-ribosyl)imidazole-4-carboxylate
Step 1 of 2: phosphoribosylaminoimidazolesuccinocarboxamide synthase (EC 6.3.2.6). Genes: purC (EH207_05190, A0A4P8QR10)
  5-amino-1-(5-phospho-D-ribosyl)imidazole-4-carboxylate + L-aspartate + ATP = (2S)-2-[5-amino-1-(5-phospho-beta-D-ribosyl)imidazole-4-carboxamido]succinate + ADP + phosphate + 2 H(+) [RHEA:22628]
Step 2 of 2: adenylosuccinate lyase (EC 4.3.2.2). Genes: EH207_09580 (A0A4P8QTM3)
  N(6)-(1,2-dicarboxyethyl)-AMP = fumarate + AMP [RHEA:16853]
  (2S)-2-[5-amino-1-(5-phospho-beta-D-ribosyl)imidazole-4-carboxamido]succinate = 5-amino-1-(5-phospho-beta-D-ribosyl)imidazole-4-carboxamide + fumarate [RHEA:23920]

Sub-pathway: formate from 10-formyl-5,6,7,8-tetrahydrofolate
Step 1 of 1: formyltetrahydrofolate deformylase (EC 3.5.1.10). Genes: purU (EH207_09150, A0A4P8QTE9)
  (6R)-10-formyltetrahydrofolate + H2O = (6S)-5,6,7,8-tetrahydrofolate + formate + H(+) [RHEA:19833]

Not placed at a step:
Other members. Genes: EH207_16095 (A0A4P8QTF2)
